Organism: Rattus norvegicus (translated from human by orthology)
Evidence: text mining, prediction, high-throughput screens or automatic expansion of pathway diagrams; not curated as such by hand

Text-mined or predicted regulation:
1. Transcription factors without a cited paper, each regulates transcription of [this gene product]: A0A8I5ZMQ8, A6IHU9, E2f4, Egr1, Esr1, Ets1, Fos, Foxa1, Gata3, Hnf4a, Mitf, Runx1, Tfap2c [PAZAR, DoRothEA confidence D]; A6I0N3, A6K0R2, Ascl1, B0BMU5, Erg, Hsf1, Kmt2b, Mafb, Myod1, Nfkb1, Nfkb2, Nr2f1, Prdm14, Zfp263, Znf143 [ReMap, DoRothEA confidence D]; Bcl6, Stat5b [ARACNe-GTEx, ReMap, DoRothEA confidence C]; Spi1 [ENCODE-proximal, PAZAR, DoRothEA confidence D]; Tcf3 [JASPAR, ReMap, DoRothEA confidence C]

Target: Eipr1
Identifier: Q5PPK9
Protein name: EARP and GARP complex-interacting protein 1